MapMan bin: Protein homeostasis > ubiquitin-proteasome system > ubiquitin-fold protein conjugation > Cullin-based ubiquitylation complexes > CUL3-BTB E3 ubiquitin ligase complexes > BTB/POZ substrate adaptor activities > substrate adaptor (AHT)
Species: Zea mays
Database: MapMan bin assignment (MapMan store resource 537)
Identifier: 19.2.2.8.2.2.7
Parent bin: Protein homeostasis > ubiquitin-proteasome system > ubiquitin-fold protein conjugation > Cullin-based ubiquitylation complexes > CUL3-BTB E3 ubiquitin ligase complexes > BTB/POZ substrate adaptor activities

Genes assigned to this bin (4):
LOC100191568, LOC100217158, LOC100279936, LOC100282548
